Pathway: O-Antigen nucleotide sugar biosynthesis - Candidatus Electronema aureum
KEGG pathway eaq00541
Organism: Candidatus Electronema aureum (Prokaryotes > Bacteria > Thermodesulfobacteriota > Electronema)
Genes are placed on KEGG's reference pathway by orthology. The organism may not use every step.
Only part of this genome's gene assignments is listed here.
Class: Metabolism > Glycan biosynthesis and metabolism

dTDP-L-Rha biosynthesis, Glc-1P => dTDP-L-Rha (module M00793, complete in this genome):
1) D-Glucose 1-phosphate => dTDP-glucose. dTTP + D-Glucose 1-phosphate <=> Diphosphate + dTDP-glucose (R02328, EC 2.7.7.24). Catalysed by glucose-1-phosphate thymidylyltransferase: rfbA (LDFHOB_08405).
2) dTDP-glucose => dTDP-4-oxo-6-deoxy-D-glucose. dTDP-glucose <=> dTDP-4-oxo-6-deoxy-D-glucose + H2O (R06513, EC 4.2.1.46). Catalysed by dTDP-glucose 4,6-dehydratase: rfbB (LDFHOB_10615).
3) dTDP-4-oxo-6-deoxy-D-glucose <=> dTDP-4-dehydro-beta-L-rhamnose (R06514, EC 5.1.3.13). Catalysed by dTDP-4-dehydrorhamnose 3,5-epimerase: rfbC (LDFHOB_10610).
4) dTDP-4-dehydro-beta-L-rhamnose => dTDP-L-rhamnose. dTDP-L-rhamnose + NADP+ <=> dTDP-4-dehydro-beta-L-rhamnose + NADPH + H+ (R02777, EC 1.1.1.133). Catalysed by dTDP-4-dehydrorhamnose reductase: rfbD (LDFHOB_08410).

CMP-KDO biosynthesis, ribulose-5P => CMP-KDO (module M00063, complete in this genome):
1) D-Ribulose 5-phosphate <=> D-Arabinose 5-phosphate. Reaction R01530.
2) D-Arabinose 5-phosphate => 3-Deoxy-D-manno-octulosonate 8-phosphate. 3-Deoxy-D-manno-octulosonate 8-phosphate + Orthophosphate <=> Phosphoenolpyruvate + D-Arabinose 5-phosphate + H2O (R03254, EC 2.5.1.55). Catalysed by 2-dehydro-3-deoxyphosphooctonate aldolase (KDO 8-P synthase): kdsA (LDFHOB_10425).
3) 3-Deoxy-D-manno-octulosonate 8-phosphate => 3-Deoxy-D-manno-octulosonate. Reaction R03350.
4) 3-Deoxy-D-manno-octulosonate => CMP-3-deoxy-D-manno-octulosonate. CTP + 3-Deoxy-D-manno-octulosonate <=> Diphosphate + CMP-3-deoxy-D-manno-octulosonate (R03351, EC 2.7.7.38). Catalysed by 3-deoxy-manno-octulosonate cytidylyltransferase (CMP-KDO synthetase): kdsB (LDFHOB_04950).

Further reactions:
D-glycero-beta-D-manno-Heptose 1,7-bisphosphate => D-glycero-beta-D-manno-Heptose 1-phosphate. D-glycero-beta-D-manno-Heptose 1,7-bisphosphate + H2O <=> D-glycero-beta-D-manno-Heptose 1-phosphate + Orthophosphate (R05647, EC 3.1.3.82). Catalysed by D-glycero-D-manno-heptose 1,7-bisphosphate phosphatase: LDFHOB_07135.
UDP-2-acetamido-2,6-dideoxy-beta-L-talose <=> UDP-N-acetyl-beta-L-fucosamine (R10676, EC 5.1.3.28). Catalysed by UDP-N-acetyl-L-fucosamine synthase: wecB (LDFHOB_12740).
D-glycero-alpha-D-manno-Heptose 1,7-bisphosphate => D-glycero-alpha-D-manno-Heptose 1-phosphate. D-glycero-alpha-D-manno-Heptose 1,7-bisphosphate + H2O <=> D-glycero-alpha-D-manno-Heptose 1-phosphate + Orthophosphate (R09771, EC 3.1.3.83). Catalysed by D-glycero-D-manno-heptose 1,7-bisphosphate phosphatase: LDFHOB_07135.
dTDP-4-oxo-6-deoxy-D-glucose => dTDP-4-amino-4,6-dideoxy-D-galactose. dTDP-4-amino-4,6-dideoxy-D-galactose + 2-Oxoglutarate <=> dTDP-4-oxo-6-deoxy-D-glucose + L-Glutamate (R04438, EC 2.6.1.59). Catalysed by dTDP-4-amino-4,6-dideoxygalactose transaminase: rffA (LDFHOB_09520).
GDP-mannose => GDP-4-dehydro-6-deoxy-D-mannose. GDP-mannose <=> GDP-4-dehydro-6-deoxy-D-mannose + H2O (R00888, EC 4.2.1.47). Catalysed by GDPmannose 4,6-dehydratase: gmd (LDFHOB_11000).
UDP-N-acetyl-alpha-D-glucosamine <=> UDP-N-acetyl-D-mannosamine (R00420, EC 5.1.3.14). Catalysed by UDP-N-acetylglucosamine 2-epimerase (non-hydrolysing): wecB (LDFHOB_00610).
D-Glucose 1-phosphate <=> UDP-glucose. UTP + D-Glucose 1-phosphate <=> Diphosphate + UDP-glucose (R00289, EC 2.7.7.9). Catalysed by UTP--glucose-1-phosphate uridylyltransferase: galU (LDFHOB_13170).
N-Acetyl-alpha-D-glucosamine 1-phosphate => UDP-N-acetyl-alpha-D-glucosamine. UTP + N-Acetyl-alpha-D-glucosamine 1-phosphate <=> Diphosphate + UDP-N-acetyl-alpha-D-glucosamine (R00416, EC 2.7.7.23). Catalysed by bifunctional UDP-N-acetylglucosamine pyrophosphorylase / glucosamine-1-phosphate N-acetyltransferase: LDFHOB_03325.

Modules complete in this genome:
CMP-KDO biosynthesis, ribulose-5P => CMP-KDO (M00063)
dTDP-L-Rha biosynthesis, Glc-1P => dTDP-L-Rha (M00793)
